MapMan bin: Protein modification > lipidation > glycophosphatidylinositol (GPI) anchor addition > GPI pre-assembly > GPI N-acetylglucosamine transferase complex > component PIG-A
Species: Triticum turgidum
Database: MapMan bin assignment (PLAZA 5.0)
Identifier: 18.3.4.1.1.1
Parent bin: Protein modification > lipidation > glycophosphatidylinositol (GPI) anchor addition > GPI pre-assembly > GPI N-acetylglucosamine transferase complex

Genes assigned to this bin (3):
- TRITD5Bv1G075830
- TRITD3Bv1G188020
- TRITD5Av1G092470
